A KEGG organism pathway
Organism: Borreliella kurtenbachii (Prokaryotes > Bacteria > Spirochaetota > Borreliella)
The steps and any description are KEGG's general ones. This genome's genes are matched to them by orthology.
Only part of this genome's gene assignments is listed here.

[Genes]
  pnp (QIA22_04635): polyribonucleotide nucleotidyltransferase [K00962; EC 2.7.7.8]
  dnaB (QIA22_01115): replicative DNA helicase [K02314; EC 5.6.2.3]
  dnaG (QIA22_04150): DNA primase [K02316; EC 2.7.7.101]
  polA (QIA22_03295): DNA polymerase I [K02335; EC 2.7.7.7]
  dnaE (QIA22_03455): DNA polymerase III subunit alpha [K02337; EC 2.7.7.7]
  dnaN (QIA22_02745): DNA polymerase III subunit beta [K02338; EC 2.7.7.7]
  holA (QIA22_02830): DNA polymerase III subunit delta [K02340; EC 2.7.7.7]
  dnaX (QIA22_02885): DNA polymerase III subunit gamma\/tau [K02343; EC 2.7.7.7]
  QIA22_04425: hypothetical protein [K02343; EC 2.7.7.7]
  QIA22_01130: single-stranded DNA-binding protein [K03111]
  QIA22_04750: exonuclease SbcCD subunit D [K03547]
  ruvB (QIA22_00680): holliday junction DNA helicase RuvB [K03551; EC 5.6.2.4]
  recA (QIA22_01215): recombination protein RecA [K03553]
  recD (QIA22_03755): exodeoxyribonuclease V alpha subunit [K03581; EC 3.1.11.5]
  recB (QIA22_03760): exodeoxyribonuclease V beta subunit [K03582; EC 3.1.11.5]
  recG (QIA22_03465): ATP-dependent DNA helicase RecG [K03655; EC 5.6.2.4]
  priA (QIA22_00640): primosomal protein N' (replication factor Y) (superfamily II helicase) [K04066; EC 5.6.2.4]
  recJ (QIA22_01830): single-stranded-DNA-specific exonuclease [K07462; EC 3.1.-.-]

Name of this pathway: Homologous recombination - Borreliella kurtenbachii
KEGG pathway bku03440
Class: Genetic Information Processing > Replication and repair
